Gut microbiome atlas model msp_0650: Methane metabolism
Organism: unclassified Agathobaculum (metagenomic species pangenome msp_0650)
7 reactions.
The model file names no subsystems; reactions are grouped by the subsystem or pathway that their identifiers have in BiGG, VMH, KEGG or MetaCyc, so a group may be only a fragment of its pathway.

- NAD + S-(Hydroxymethyl)glutathione => NADH + H+ + S-Formylglutathione in the cytosol. S-(hydroxymethyl)glutathione dehydrogenase (EC 1.1.1.284), no gene assigned.
- Coenzyme F420 + H2 => Reduced coenzyme F420 in the cytosol. Hydrogen:(acceptor) oxidoreductase (EC 1.12.98.1), no gene assigned.
- H2O + CO + Oxidizedferredoxin <=> CO2 + 3 H+ + Reducedferredoxin in the cytosol. carbon-monoxide,water:ferredoxin oxidoreductase (EC 1.2.7.4), no gene assigned.
- H2O + Formylmethanofuran <=> Formate + Methanofuran in the cytosol. rxn07849 (EC 1.2.99.5), no gene assigned.
- ATP + D-fructose-6-phosphate => ADP + D-fructose-1,6-bisphosphate in the cytosol. ATP:D-fructose-6-phosphate 1-phosphotransferase (EC 2.7.1.11), no gene assigned.
- H2O + D-fructose-1,6-bisphosphate => Phosphate + H+ + D-fructose-6-phosphate in the cytosol. D-Fructose-1,6-bisphosphate 1-phosphohydrolase (EC 3.1.3.11), no gene assigned.
- D-fructose-1,6-bisphosphate <=> Glycerone-phosphate + Glyceraldehyde3-phosphate in the cytosol. D-Fructose-1,6-bisphosphate D-glyceraldehyde-3-phosphate-lyase (EC 4.1.2.13), no gene assigned.